Circadian rhythm - fly - Myxocyprinus asiaticus (Chinese sucker)
KEGG pathway masi04711
Organism: Myxocyprinus asiaticus (Chinese sucker) (Eukaryotes > Animals > Fishes > Cypriniformes)
Genes are placed on KEGG's reference pathway by orthology. The organism may not use every step.
Class: Organismal Systems > Environmental adaptation

Circadian rhythm is an internal biological clock, which enables to sustain an approximately 24-hour rhythm in the absence of environmental cues. In the fruit fly Drosophila melanogaster, seven genes that contribute to the central clock function are known: period (per), timeless (tim), Clock (Clk), cycle (cyc), vrille (vri), double-time (dbt), and shaggy (sgg). The core of the circadian clock consists of molecular feedback loops where per and tim gene products (PER and TIM proteins) eventually turn off their own transcription. The CLK/CYC heterodimer activates transcription of per and tim genes, while the PER and TIM repressor proteins accumulate in the cytoplasm. After nuclear entry of PER and TIM, transcription is inhibited by direct binding of the PER/TIM heterodimer to the CLK/CYC heterodimer. This shutoff lasts until the PER and TIM proteins are degraded allowing a new round of transcription to occur.

Interactions and regulation (reference wiring, genes placed by orthology)
* Key: -> activation, -| inhibition, => induced expression, =| repressed expression, --- binding, -+- dissociation, ..> indirect effect, -/- lost interaction, ... state change.
* csnk1e/127427305 [CSNK1E] phosphorylates 127422251 [PER2] group (127422251 [PER2], 127429483 [PER2], 127441544 [PER2], 127442059 [PER2])
* 127422251 [PER2] group -> the complex of csnk1e/127427305 [CSNK1E] + 127422251 [PER2] group
* the complex of csnk1e/127427305 [CSNK1E] + 127422251 [PER2] group ... the complex of csnk1e/127427305 [CSNK1E] + 127422251 [PER2] group
* the complex of csnk1e/127427305 [CSNK1E] + 127422251 [PER2] group ... the complex of csnk1e/127427305 [CSNK1E] + 127422251 [PER2] group
* the complex of csnk1e/127427305 [CSNK1E] + 127422251 [PER2] group -| the complex of 127435977 [ARNTL]/127437628 [ARNTL]/127440522 [ARNTL] + 127409862 [CLOCK] group (127409862 [CLOCK], 127415739 [CLOCK], 127443356 [CLOCK], 127444702 [CLOCK])
* the complex of 127435977 [ARNTL]/127437628 [ARNTL]/127440522 [ARNTL] + 127409862 [CLOCK] group => 127422251 [PER2] group; dbpa group (dbpa, 127423135 [HLF], 127425266 [HLF], 127426902 [HLF], 127449888 [HLF], 127452006 [HLF], 127453072 [HLF], 127454333 [HLF])
* dbpa group => 127409862 [CLOCK] group; 127435977 [ARNTL]/127437628 [ARNTL]/127440522 [ARNTL]

Genes
* 127409862: circadian locomoter output cycles protein kaput-like [K02223; EC 2.3.1.48]
* 127415739: circadian locomoter output cycles protein kaput-like isoform X1 [K02223; EC 2.3.1.48]
* 127443356: circadian locomoter output cycles protein kaput-like isoform X1 [K02223; EC 2.3.1.48]
* 127444702: circadian locomoter output cycles protein kaput-like isoform X1 [K02223; EC 2.3.1.48]
* 127435977: aryl hydrocarbon receptor nuclear translocator-like protein 1 isoform X1 [K02296]
* 127437628: aryl hydrocarbon receptor nuclear translocator-like protein 1 isoform X1 [K02296]
* 127440522: aryl hydrocarbon receptor nuclear translocator-like protein 1 isoform X1 [K02296]
* 127422251: period circadian protein homolog 2-like isoform X1 [K02633]
* 127429483: period circadian protein homolog 2-like isoform X1 [K02633]
* 127441544: period circadian protein homolog 2-like isoform X1 [K02633]
* 127442059: period circadian protein homolog 2-like isoform X1 [K02633]
* 127444093: glycogen synthase kinase-3 beta-like [K03083; EC 2.7.11.26]
* 127445310: glycogen synthase kinase-3 beta-like [K03083; EC 2.7.11.26]
* gsk3ba (127447073): glycogen synthase kinase-3 beta isoform X1 [K03083; EC 2.7.11.26]
* 127448192: glycogen synthase kinase-3 beta-like isoform X1 [K03083; EC 2.7.11.26]
* csnk1e (127423456): casein kinase I [K08960; EC 2.7.11.1]
* 127427305: casein kinase I-like [K08960; EC 2.7.11.1]
* dbpa (127421535): D site albumin promoter binding protein a [K09057]
* 127423135: hepatic leukemia factor-like isoform X1 [K09057]
* 127425266: thyrotroph embryonic factor-like [K09057]
* 127426902: hepatic leukemia factor-like isoform X1 [K09057]
* 127449888: hepatic leukemia factor-like [K09057]
* 127452006: hepatic leukemia factor-like [K09057]
* 127453072: hepatic leukemia factor-like [K09057]
* 127454333: hepatic leukemia factor-like [K09057]
